Organism: Kangiella geojedonensis. Proteins placed by automatic annotation (unreviewed entries).

Member: tRNA (guanine(46)-N(7))-methyltransferase (EC 2.1.1.33). Genes: trmB (TQ33_2143, A0A0F6TS11)
  guanosine(46) in tRNA + S-adenosyl-L-methionine = N(7)-methylguanosine(46) in tRNA + S-adenosyl-L-homocysteine [RHEA:42708]

Pathway: N(7)-methylguanine-tRNA biosynthesis (trna modification) in Kangiella geojedonensis.
